# Folate transport and metabolism - Pseudolysobacter antarcticus
KEGG pathway xbc04981
Organism: Pseudolysobacter antarcticus (Prokaryotes > Bacteria > other Gammaproteobacteria > Pseudolysobacter)
Genes are placed on KEGG's reference pathway by orthology. The organism may not use every step.
Only part of this genome's gene assignments is listed here.
Class: Organismal Systems > Digestive system

Genes
ELE36_05680: dihydrofolate reductase [K00287; EC 1.5.1.3]
ELE36_13675: 5-methyltetrahydrofolate--homocysteine methyltransferase [K00548; EC 2.1.1.13]
metH (ELE36_13680): methionine synthase [K00548; EC 2.1.1.13]
ELE36_05670: thymidylate synthase [K00560; EC 2.1.1.45]
ELE36_03560: serine hydroxymethyltransferase [K00600; EC 2.1.2.1]
ELE36_02695: 5-formyltetrahydrofolate cyclo-ligase [K01934; EC 6.3.3.2]
